Organism: Duffyella gerundensis. Proteins placed by automatic annotation (unreviewed entries).

Member: gamma-glutamyltransferase (EC 2.3.2.2); glutathione gamma-glutamate hydrolase (EC 3.4.19.13). Genes: ggt1 (EM595_0281, A0A0U5L0Z4)
  an N-terminal (5-L-glutamyl)-[peptide] + an alpha-amino acid = 5-L-glutamyl amino acid + an N-terminal L-alpha-aminoacyl-[peptide] [RHEA:23904]
  glutathione + H2O = L-cysteinylglycine + L-glutamate [RHEA:28807]
  an S-substituted glutathione + H2O = an S-substituted L-cysteinylglycine + L-glutamate [RHEA:59468]

Pathway: glutathione metabolism (sulfur metabolism) in Duffyella gerundensis.
